Organism: Brumimicrobium salinarum. Proteins placed by automatic annotation (unreviewed entries).

Sub-pathway: L-leucine from 3-methyl-2-oxobutanoate
Step 4 of 4: branched-chain-amino-acid transaminase (EC 2.6.1.42). Genes: CW751_12205 (A0A2I0R062)
  L-leucine + 2-oxoglutarate = 4-methyl-2-oxopentanoate + L-glutamate [RHEA:18321]
  L-valine + 2-oxoglutarate = 3-methyl-2-oxobutanoate + L-glutamate [RHEA:24813]
  L-isoleucine + 2-oxoglutarate = (S)-3-methyl-2-oxopentanoate + L-glutamate [RHEA:24801]

Pathway: L-leucine biosynthesis (amino-acid biosynthesis) in Brumimicrobium salinarum.
